Organism: Epibacterium ulvae. Proteins placed by automatic annotation (unreviewed entries).

Sub-pathway: betaine aldehyde from choline (cytochrome c reductase route)
Step 1 of 1: choline dehydrogenase (EC 1.1.99.1). Genes: SAMN04488118_102266 (A0A1G5PXX1)
  choline + A = betaine aldehyde + AH2 [RHEA:17433]

Not placed at a step:
Other members. Genes: betI (SAMN04488118_102264, A0A1G5PYS7)

Pathway: betaine biosynthesis via choline pathway (amine and polyamine biosynthesis) in Epibacterium ulvae.
